One subsystem of EMBL GEMs Thioflexothrix psekupsii D3, a genome-scale metabolic model of Thioflexothrix psekupsii D3: 10 reactions and 11 genes.
The model file names no subsystems; reactions are grouped by the subsystem or pathway that their identifiers have in BiGG, VMH, KEGG or MetaCyc, so a group may be only a fragment of its pathway.

- CoA + S Succinyldihydrolipoamide => Succinyl-CoA + Dihydrolipoamide in the cytosol. Oxoglutarate dehydrogenase (dihydrolipoamide S-succinyltransferase) (EC 2.3.1.61), encoded by WP_086488054.1.
- ATP + CoA + Succinate <=> ADP + Phosphate + Succinyl-CoA in the cytosol. Succinyl-CoA synthetase (ADP-forming) (EC 6.2.1.5), encoded by WP_086487002.1 and WP_086487003.1.
- Fumarate + H2O <=> L-Malate in the cytosol. Fumarase (EC 4.2.1.2), encoded by WP_086489151.1.
- L-Malate + NAD+ <=> H+ + NADH + Oxaloacetate in the cytosol. Malate dehydrogenase (EC 1.1.1.37), encoded by WP_086488056.1.
- Acetyl-CoA + H2O + Oxaloacetate => Citrate + CoA + H+ in the cytosol. Citrate synthase (EC 2.3.3.3), encoded by WP_086486847.1.
- Citrate <=> Isocitrate in the cytosol. Aconitase (EC 4.2.1.3), encoded by WP_086488039.1.
- Cis-Aconitate + H2O <=> Isocitrate in the cytosol. Aconitase (half-reaction B, Isocitrate hydro-lyase) (EC 4.2.1.3), encoded by WP_086488039.1.
- Isocitrate + NADP+ <=> 2-Oxoglutarate + CO2 + NADPH in the cytosol. Isocitrate dehydrogenase (NADP) (EC 1.1.1.42), encoded by WP_086489225.1.
- 2-Oxoglutarate + CoA + NAD+ => CO2 + NADH + Succinyl-CoA in the cytosol. 2-Oxogluterate dehydrogenase (EC 2.3.1.61), encoded by (WP_086486713.1 and WP_086488054.1 and WP_086488055.1) or (WP_086488053.1 and WP_086488054.1 and WP_086488055.1).
- Citrate <=> Cis-Aconitate + H2O in the cytosol. Aconitase (half-reaction A, Citrate hydro-lyase) (EC 4.2.1.3), encoded by WP_086488039.1.

Genes: WP_086488039.1, WP_086488054.1, WP_086486713.1, WP_086488055.1, WP_086488053.1, WP_086486847.1, WP_086489151.1, WP_086489225.1, WP_086488056.1, WP_086487002.1, WP_086487003.1

Subsystem: Citric Acid Cycle